# Amyotrophic lateral sclerosis - Mus pahari (shrew mouse)
KEGG pathway mpah05014
Organism: Mus pahari (shrew mouse) (Eukaryotes > Animals > Mammals > Rodents)
Genes are placed on KEGG's reference pathway by orthology. The organism may not use every step.
Class: Human Diseases > Neurodegenerative disease

Amyotrophic lateral sclerosis (ALS) is a neurodegenerative disorder characterized by a progressive degeneration of motor neurons in the brain and spinal cord. In 90% of patients, ALS is sporadic, with no clear genetic linkage. On the other hand, the remaining 10% of cases show familial inheritance, with mutations in SOD1, TDP43(TARDBP), FUS, or C9orf72 genes being the most frequent causes. In spite of such difference, familial ALS and sporadic ALS have similarities in their pathological features. Proposed disease mechanisms contributing to motor neuron degeneration in ALS are: impaired proteostasis, aberrant RNA processing, mitochondrial disfunction and oxidative stress, microglia activation, and axonal dysfunction.

## Interactions and regulation (reference wiring, genes placed by orthology)
* Apaf1 activates Casp9.
* Casp9 activates Casp3.
* Casp1 activates Bid.
* Tardbp inhibits ND1 group (ND1, ND2, ND3, ND4, ND4L, ND5, ND6, Ndufv1, Ndufv2, Ndufv3, Ndufa1, Ndufa2, Ndufa3, Coxfa4, Coxfa4l2, Ndufa5, Ndufa6, Ndufa7, Ndufa8, Ndufa9, Ndufa10, Ndufab1, Ndufa11, Ndufa12, Ndufa13, Ndufb1, Ndufb2, Ndufb3, Ndufb4, Ndufb5, Ndufb6, Ndufb7, Ndufb8, Ndufb9, Ndufb10, Ndufb11, Ndufs1, Ndufs2, Ndufs3, Ndufs4, Ndufs5, Ndufs6, Ndufs7, Ndufs8, Ndufc1, Ndufc2, 110326037 [NDUFB3], 110333533 [NDUFB6]).
* Bcl2l1 has lost its interaction with 110316223 [CYC]/110317786 [CYC]/110332378 [CYC].
* 110316223 [CYC]/110317786 [CYC]/110332378 [CYC] activates Casp9.
* Bax indirectly activates 110316223 [CYC]/110317786 [CYC]/110332378 [CYC].
* Bad indirectly activates 110316223 [CYC]/110317786 [CYC]/110332378 [CYC].
* Bcl2 binds Sod1.
* Sod1 activates Superoxide/Hydrogen peroxide/Peroxynitrite.
* Sod1 inhibits Bcl2, Tomm40l/Tomm40 and Vdac1.
* Sod1 indirectly inhibits Sdha group (Sdha, Sdhb, Sdhc, Sdhd, 110324197 [SDHD]) and COX3 group (COX3, COX1, COX2, Cox7a2l, 110319299 [COX4], 110337554 [COX4], 110328046 [COX5A], 110322258 [COX5B], 110313018 [COX6A], 110325548 [COX6A], 110332943 [COX6B], 110336798 [COX6B], 110335202 [COX6C], 110328169 [COX7A], 110338814 [COX7A], 110313979 [COX7B], 110330226 [COX7B], 110329085 [COX7C], 110324960 [COX8], 110332346 [COX8], 110339130 [COX8]).
* Superoxide/Hydrogen peroxide/Peroxynitrite inhibits Slc1a2.
* Bcl2 has lost its interaction with 110316223 [CYC]/110317786 [CYC]/110332378 [CYC].
* Als2 binds Rac1.
* Als2 has lost its interaction with Rab5a.
* Nos2 activates Nitric oxide.
* Pink1 activates Prkn.
* The complex of Tbk1 + Tank activates Smcr8 by phosphorylation.
* The complex of Tbk1 + Tank has lost its interaction with Optn and Sqstm1.
* Sqstm1 has lost its interaction with Map1lc3a/Map1lc3b.
* Optn has lost its interaction with Map1lc3a/Map1lc3b.
* Mtor inhibits the complex of Ulk1/Ulk2 + Atg13 + Rb1cc1 + Atg101 by phosphorylation.
* The complex of C9orf72 + Wdr41 + Smcr8 activates Rab8a/Rab39b.
* Rab1a has lost its interaction with C9orf72.
* C9orf72 has lost its interaction with the complex of Ulk1/Ulk2 + Atg13 + Rb1cc1 + Atg101.
* Ambra1 activates the complex of Becn1 + Pik3r4 + Nrbf2 + Pik3c3 + Atg14 by phosphorylation.
* The complex of Becn1 + Pik3r4 + Nrbf2 + Pik3c3 + Atg14 activates 1-Phosphatidyl-1D-myo-inositol 3-phosphate.
* 1-Phosphatidyl-1D-myo-inositol 3-phosphate activates Wipi1/Wipi2.
* Atg2b/Atg2a binds Wipi1/Wipi2.
* Sod1 inhibits the complex of Psma6 group (Psma6, Psma2, Psma4, Psma7, Psma8, Psma5, Psma1, Psma3, Psmb6, Psmb7, Psmb3, Psmb2, Psmb5, Psmb1, Psmb4) + Psmc2 group (Psmc2, Psmc1, Psmc4, Psmc6, Psmc3, Psmc5, Psmd2, Psmd1, Psmd3, Psmd9, Psmd12, Psmd11, Psmd6, Psmd7, Psmd13, Psmd14, Psmd8, Adrm1, Sem1, 110319004 [RPN13]) by phosphorylation.
* Sod1 has lost its interaction with Ppp3ca group (Ppp3ca, Ppp3cb, Ppp3cc, Ppp3r2, Ppp3r1).
* Sod1 inhibits Derl1.
* Ppp3ca group has lost its interaction with Tardbp.
* Tardbp indirectly inhibits the complex of Psma6 group + Psmc2 group.
* The complex of Ulk1/Ulk2 + Atg13 + Atg101 activates the complex of Becn1 + Pik3r4 + Nrbf2 + Pik3c3 + Atg14 by phosphorylation.
* Ncbp1 binds RNA.
* Nxf3 group (Nxf3, Nxf1, 110313920 [NXF], 110313921 [NXF]) binds RNA.
* Alyref group (Alyref, 110315425 [THOC4], 110321368 [THOC4], 110321369 [THOC4], 110322222 [THOC4]) binds RNA.
* Nxt2/Nxt1/110335097 [NXT1_2] binds RNA.
* Srsf3/Srsf7 binds RNA.
* The complex of Prkn + Hdac6 activates Tardbp by ubiquitination.
* Tardbp has lost its interaction with RNA.
* Fus has lost its interaction with RNA.
* Atxn2/Atxn2l has lost its interaction with RNA.
* Hnrnpa3 group (Hnrnpa3, Hnrnpa1, Hnrnpa2b1, 110317769 [HNRNPA1_3], 110331721 [HNRNPA1_3], 110338711 [HNRNPA1_3]) has lost its interaction with RNA.
* L-Glutamate activates Gria1 group (Gria1, Gria2, Grin1, Grin2a, Grin2b, Grin2c, Grin2d).
* Sod1 inhibits Hspa5 by phosphorylation.
* Hspa5 inhibits Atf6 and Ern1 by phosphorylation.
* Ern1 activates Xbp1 and Traf2.
* Traf2 activates Map3k5 and 110327565 [CASP12].
* Atf6 induces expression of Ddit3.
* Chchd10 has lost its interaction with Tardbp.
* Vapb inhibits Atf6 by phosphorylation.
* Eif2s1 activates Atf4.
* Atf4 induces expression of Ddit3.
* Tnf activates Tnfrsf1a/Tnfrsf1b.
* Tnfrsf1a/Tnfrsf1b activates Daxx.
* Daxx activates Map3k5.
* Map3k5 activates Map2k3 and Map2k6 by phosphorylation.
* Map2k6 activates Mapk11 group (Mapk11, Mapk12, Mapk13, Mapk14) by phosphorylation.
* Mapk11 group phosphorylates Nefl, Nefm and Nefh.
* Nefh inhibits Kif5c group (Kif5c, Kif5a, Kif5b, Klc2, Klc1, Klc4, Klc3).
* Nefm inhibits Kif5c group.
* Nefl inhibits Kif5c group.
* Map2k3 activates Mapk11 group by phosphorylation.
* Nos1 activates Nitric oxide.
* Nrg1 group (Nrg1, Nrg2, Nrg3, Nrg4) has lost its interaction with Erbb4.
* Copper activates Sod1.
* Sod1 activates Hydrogen peroxide.
* Gpx7 group (Gpx7, Gpx2, Gpx1, Gpx8, Gpx3, Gpx5, Gpx6) activates H2O.
* Cat activates H2O.
* Sod1 activates Hydroxyl radical.
* Hydroxyl radical inhibits Nefl, Nefm and Nefh.
* Sod1 inhibits Nefl.
* Prph binds Nefl, Nefm and Nefh.
* Sod1 inhibits the complex of Hap1 + Dctn1 group (Dctn1, Dctn2, Dctn3, Dctn4, Dctn5, Dctn6, Actr1a, Actr1b, Actr10) + Dnah10 group (Dnah10, Dnah6, Dnah14, Dnah11, Dnah3, Dnah1, Dnah12, Dnah5, Dnah2, Dnah17, Dnah9, Dnah8, Dnali1, Dnai1, Dnai2, Dnal1, Dnal4).

## Genes
* Sdha (110328746): succinate dehydrogenase [ubiquinone] flavoprotein subunit, mitochondrial isoform X1 [K00234; EC 1.3.5.1]
* Sdhb (110323139): succinate dehydrogenase [ubiquinone] iron-sulfur subunit, mitochondrial isoform X1 [K00235; EC 1.3.5.1]
* Sdhc (110322178): succinate dehydrogenase cytochrome b560 subunit, mitochondrial isoform X1 [K00236]
* 110324197: succinate dehydrogenase [ubiquinone] cytochrome b small subunit [K00237]
* Sdhd (110328112): succinate dehydrogenase [ubiquinone] cytochrome b small subunit, mitochondrial [K00237]
* 110333870: cytochrome b-c1 complex subunit Rieske [K00411; EC 7.1.1.8]
* CYTB (36165327): cytochrome b [K00412]
* 110334724: cytochrome c1 [K00413]
* 110327331: cytochrome b-c1 complex subunit 1 [K00414]
* 110318232: cytochrome b-c1 complex subunit 2 [K00415]
* 110323660: cytochrome b-c1 complex subunit 6 [K00416]
* 110334014: cytochrome b-c1 complex subunit 7 [K00417]
* 110332489: cytochrome b-c1 complex subunit 8 [K00418]
* 110330872: cytochrome b-c1 complex subunit 9 [K00419]
* 110326979: cytochrome b-c1 complex subunit 10 [K00420]
* Gpx7 (110323454): glutathione peroxidase 7 [K00432; EC 1.11.1.9]
* Gpx2 (110324341): glutathione peroxidase 2 [K00432; EC 1.11.1.9]
* Gpx1 (110327909): glutathione peroxidase 1 isoform X1 [K00432; EC 1.11.1.9]
* Gpx8 (110329021): probable glutathione peroxidase 8 isoform X1 [K00432; EC 1.11.1.9]
* Gpx3 (110332058): glutathione peroxidase 3 [K00432; EC 1.11.1.9]
* Gpx5 (110333985): epididymal secretory glutathione peroxidase [K00432; EC 1.11.1.9]
* Gpx6 (110334041): glutathione peroxidase 6 [K00432; EC 1.11.1.9]
* Pik3c3 (110332837): phosphatidylinositol 3-kinase catalytic subunit type 3 isoform X1 [K00914; EC 2.7.1.137]
* Casp1 (110328145): caspase-1 [K01370; EC 3.4.22.36]
* Apaf1 (110326877): apoptotic protease-activating factor 1 isoform X1 [K02084]
* ATP8 (36165341): ATP synthase F0 subunit 8 [K02125]
* ATP6 (36165340): ATP synthase F0 subunit 6 [K02126]
* Atp5pb (110320209): ATP synthase F(0) complex subunit B1, mitochondrial [K02127]
* Atp5mc3 (110318554): ATP synthase F(0) complex subunit C3, mitochondrial isoform X1 [K02128]
* Atp5mc1 (110331847): ATP synthase F(0) complex subunit C1, mitochondrial [K02128]
* Atp5mc2 (110334965): ATP synthase F(0) complex subunit C2, mitochondrial isoform X1 [K02128]
* Atp5pf (110329594): ATP synthase-coupling factor 6, mitochondrial [K02131]
* Atp5f1a (110333376): ATP synthase subunit alpha, mitochondrial isoform X1 [K02132]
* 110324657: ATP synthase subunit beta [K02133; EC 7.1.2.2]
* Atp5f1b (110326266): ATP synthase subunit beta, mitochondrial [K02133; EC 7.1.2.2]
* Atp5f1d (110326670): ATP synthase subunit delta, mitochondrial isoform X1 [K02134]
* Atp5f1e (110319359): ATP synthase subunit epsilon, mitochondrial [K02135]
* Atp5f1c (110333647): ATP synthase subunit gamma, mitochondrial [K02136]
* Atp5po (110329905): ATP synthase subunit O, mitochondrial [K02137]
* 110320480: ATP synthase subunit d [K02138]
* Atp5pd (110332361): ATP synthase subunit d, mitochondrial isoform X1 [K02138]
* Bad (110326250): bcl2-associated agonist of cell death isoform X1 [K02158]
* Bax (110320030): apoptosis regulator BAX isoform X1 [K02159]
* Bcl2 (110321591): apoptosis regulator Bcl-2 [K02161]
* Casp3 (110336608): caspase-3 [K02187; EC 3.4.22.56]
* COX1 (36165346): cytochrome c oxidase subunit I [K02256; EC 7.1.1.9]
* COX2 (36165343): cytochrome c oxidase subunit II [K02261]
* COX3 (36165339): cytochrome c oxidase subunit III [K02262]
* 110319299: cytochrome c oxidase subunit 4 isoform 2 [K02263]
* 110337554: cytochrome c oxidase subunit 4 isoform 1 [K02263]
* 110328046: cytochrome c oxidase subunit 5A [K02264]
* 110322258: cytochrome c oxidase subunit 5B [K02265]
* 110313018: cytochrome c oxidase subunit 6A1 [K02266]
* 110325548: cytochrome c oxidase subunit 6A2 [K02266]
* 110332943: cytochrome c oxidase subunit 6B1 [K02267]
* 110336798: cytochrome c oxidase subunit 6B2 isoform X1 [K02267]
* 110335202: cytochrome c oxidase subunit 6C [K02268]
* 110328169: cytochrome c oxidase subunit 7A2 [K02270]
* Cox7a2l (110335711): LOW QUALITY PROTEIN: cytochrome c oxidase subunit 7A-related protein [K02270]
* 110338814: cytochrome c oxidase subunit 7A1 [K02270]
* 110313979: cytochrome c oxidase subunit 7B [K02271]
* 110330226: cytochrome c oxidase subunit 7B2 [K02271]
* 110329085: cytochrome c oxidase subunit 7C [K02272]
* 110324960: cytochrome c oxidase subunit 8C [K02273]
* 110332346: cytochrome c oxidase subunit 8A [K02273]
* 110339130: cytochrome c oxidase subunit 8B [K02273]
* Daxx (110335556): death domain-associated protein 6 isoform X1 [K02308]
* Psma1 (110321258): proteasome subunit alpha type-1 [K02725; EC 3.4.25.1]
* Psma2 (110333899): proteasome subunit alpha type-2 [K02726; EC 3.4.25.1]
* Psma3 (110324319): proteasome subunit alpha type-3 isoform X1 [K02727; EC 3.4.25.1]
* Psma4 (110327417): proteasome subunit alpha type-4 [K02728; EC 3.4.25.1]
* Psma5 (110320113): proteasome subunit alpha type-5 [K02729; EC 3.4.25.1]
* Psma6 (110324196): proteasome subunit alpha type-6 isoform X1 [K02730; EC 3.4.25.1]
* Psma7 (110319566): proteasome subunit alpha type-7 isoform X1 [K02731; EC 3.4.25.1]
* Psma8 (110333269): proteasome subunit alpha type-7-like isoform X1 [K02731; EC 3.4.25.1]
* Psmb1 (110338158): proteasome subunit beta type-1 [K02732; EC 3.4.25.1]
* Psmb2 (110323478): proteasome subunit beta type-2 isoform X1 [K02734; EC 3.4.25.1]
* Psmb3 (110332263): proteasome subunit beta type-3 [K02735; EC 3.4.25.1]
* Psmb4 (110320096): proteasome subunit beta type-4 [K02736; EC 3.4.25.1]
* Psmb5 (110325463): proteasome subunit beta type-5 [K02737; EC 3.4.25.1]
* Psmb6 (110331969): proteasome subunit beta type-6 [K02738; EC 3.4.25.1]
* Psmb7 (110317854): proteasome subunit beta type-7 [K02739; EC 3.4.25.1]
* Psmd2 (110329924): 26S proteasome non-ATPase regulatory subunit 2 isoform X1 [K03028]
* Psmd14 (110318110): 26S proteasome non-ATPase regulatory subunit 14 [K03030]
* Psmd8 (110323088): 26S proteasome non-ATPase regulatory subunit 8 [K03031]
* Psmd1 (110321309): 26S proteasome non-ATPase regulatory subunit 1 isoform X1 [K03032]
* Psmd3 (110332775): 26S proteasome non-ATPase regulatory subunit 3 [K03033]
* Psmd12 (110331343): 26S proteasome non-ATPase regulatory subunit 12 isoform X1 [K03035]
* Psmd11 (110331208): 26S proteasome non-ATPase regulatory subunit 11 [K03036]
* Psmd6 (110325295): 26S proteasome non-ATPase regulatory subunit 6 isoform X1 [K03037]
* Psmd7 (110337398): 26S proteasome non-ATPase regulatory subunit 7 [K03038]
* Psmd13 (110319108): 26S proteasome non-ATPase regulatory subunit 13 isoform X1 [K03039]
* Psmc2 (110317419): 26S protease regulatory subunit 7 [K03061]
* Psmc1 (110324155): 26S protease regulatory subunit 4 isoform X1 [K03062]
* Psmc4 (110317526): 26S protease regulatory subunit 6B isoform X1 [K03063]
* Psmc6 (110325226): 26S protease regulatory subunit 10B [K03064]
* Psmc3 (110317665): 26S protease regulatory subunit 6A [K03065]
* Psmc5 (110331458): 26S protease regulatory subunit 8 [K03066]
* Tnf (110335791): tumor necrosis factor isoform X1 [K03156]
* Tnfrsf1a (110316225): tumor necrosis factor receptor superfamily member 1A [K03158]
* Traf2 (110318405): TNF receptor-associated factor 2 isoform X1 [K03173; EC 2.3.2.27]
* Eif2s1 (110324429): eukaryotic translation initiation factor 2 subunit 1 [K03237]
* Cat (110319293): catalase [K03781; EC 1.11.1.6]
* ND1 (36165356): NADH dehydrogenase subunit 1 [K03878; EC 7.1.1.2]
* ND2 (36165352): NADH dehydrogenase subunit 2 [K03879; EC 7.1.1.2]
* ND3 (36165337): NADH dehydrogenase subunit 3 [K03880; EC 7.1.1.2]
* ND4 (36165334): NADH dehydrogenase subunit 4 [K03881; EC 7.1.1.2]
* ND4L (36165335): NADH dehydrogenase subunit 4L [K03882; EC 7.1.1.2]
* ND5 (36165330): NADH dehydrogenase subunit 5 [K03883; EC 7.1.1.2]
* ND6 (36165329): NADH dehydrogenase subunit 6 [K03884; EC 7.1.1.2]
* Ndufs1 (110321204): NADH-ubiquinone oxidoreductase 75 kDa subunit, mitochondrial isoform X1 [K03934; EC 7.1.1.2]
* Ndufs2 (110321406): NADH dehydrogenase [ubiquinone] iron-sulfur protein 2, mitochondrial isoform X1 [K03935; EC 7.1.1.2]
* Ndufs3 (110318572): NADH dehydrogenase [ubiquinone] iron-sulfur protein 3, mitochondrial [K03936; EC 7.1.1.2]
* Ndufs4 (110329019): NADH dehydrogenase [ubiquinone] iron-sulfur protein 4, mitochondrial isoform X1 [K03937]
* Ndufs5 (110323693): NADH dehydrogenase [ubiquinone] iron-sulfur protein 5 [K03938]
* Ndufs6 (110329167): NADH dehydrogenase [ubiquinone] iron-sulfur protein 6, mitochondrial [K03939]
* Ndufs7 (110326881): NADH dehydrogenase [ubiquinone] iron-sulfur protein 7, mitochondrial [K03940; EC 7.1.1.2]
* Ndufs8 (110327359): NADH dehydrogenase [ubiquinone] iron-sulfur protein 8, mitochondrial [K03941; EC 7.1.1.2]
* Ndufv1 (110316888): NADH dehydrogenase [ubiquinone] flavoprotein 1, mitochondrial isoform X1 [K03942; EC 7.1.1.2]
* Ndufv2 (110335628): NADH dehydrogenase [ubiquinone] flavoprotein 2, mitochondrial [K03943; EC 7.1.1.2]
* Ndufv3 (110338235): NADH dehydrogenase [ubiquinone] flavoprotein 3, mitochondrial isoform X1 [K03944]
* Ndufa1 (110313685): NADH dehydrogenase [ubiquinone] 1 alpha subcomplex subunit 1 [K03945]
* Ndufa2 (110333203): NADH dehydrogenase [ubiquinone] 1 alpha subcomplex subunit 2 [K03946]
* Ndufa3 (110337062): NADH dehydrogenase [ubiquinone] 1 alpha subcomplex subunit 3 [K03947]
* Coxfa4 (110317006): cytochrome c oxidase subunit NDUFA4 [K03948]
* Coxfa4l2 (110326234): NADH dehydrogenase [ubiquinone] 1 alpha subcomplex subunit 4-like 2 [K03948]
* Ndufa5 (110316386): NADH dehydrogenase [ubiquinone] 1 alpha subcomplex subunit 5 isoform X1 [K03949]
* Ndufa6 (110335084): NADH dehydrogenase [ubiquinone] 1 alpha subcomplex subunit 6 [K03950]
* Ndufa7 (110335777): NADH dehydrogenase [ubiquinone] 1 alpha subcomplex subunit 7 [K03951]
* Ndufa8 (110318772): NADH dehydrogenase [ubiquinone] 1 alpha subcomplex subunit 8 [K03952]
* Ndufa9 (110316704): LOW QUALITY PROTEIN: NADH dehydrogenase [ubiquinone] 1 alpha subcomplex subunit 9, mitochondrial [K03953]
* Ndufa10 (110321748): NADH dehydrogenase [ubiquinone] 1 alpha subcomplex subunit 10, mitochondrial [K03954]
* Ndufab1 (110328243): acyl carrier protein, mitochondrial [K03955]
* Ndufa11 (110335867): NADH dehydrogenase [ubiquinone] 1 alpha subcomplex subunit 11 [K03956]
* Ndufb1 (110324555): NADH dehydrogenase [ubiquinone] 1 beta subcomplex subunit 1 [K03957]
* Ndufb2 (110317149): NADH dehydrogenase [ubiquinone] 1 beta subcomplex subunit 2, mitochondrial [K03958]
* Ndufb3 (110322308): NADH dehydrogenase [ubiquinone] 1 beta subcomplex subunit 3 [K03959]
* 110326037: NADH dehydrogenase [ubiquinone] 1 beta subcomplex subunit 3-like [K03959]
* Ndufb4 (110329959): NADH dehydrogenase [ubiquinone] 1 beta subcomplex subunit 4 [K03960]
* Ndufb5 (110320492): NADH dehydrogenase [ubiquinone] 1 beta subcomplex subunit 5, mitochondrial isoform X1 [K03961]
* 110333533: NADH dehydrogenase [ubiquinone] 1 beta subcomplex subunit 6-like [K03962]
* Ndufb6 (110338914): NADH dehydrogenase [ubiquinone] 1 beta subcomplex subunit 6 isoform X1 [K03962]
* Ndufb7 (110337650): NADH dehydrogenase [ubiquinone] 1 beta subcomplex subunit 7 [K03963]
* Ndufb8 (110331668): NADH dehydrogenase [ubiquinone] 1 beta subcomplex subunit 8, mitochondrial isoform X1 [K03964]
* Ndufb9 (110334970): NADH dehydrogenase [ubiquinone] 1 beta subcomplex subunit 9 isoform X1 [K03965]
* Ndufb10 (110338345): NADH dehydrogenase [ubiquinone] 1 beta subcomplex subunit 10 [K03966]
* Ndufc1 (110320722): NADH dehydrogenase [ubiquinone] 1 subunit C1, mitochondrial [K03967]
* Ndufc2 (110332408): NADH dehydrogenase [ubiquinone] 1 subunit C2 isoform X1 [K03968]
* Ppp3ca (110321008): serine/threonine-protein phosphatase 2B catalytic subunit alpha isoform isoform X1 [K04348; EC 3.1.3.16]
* Ppp3cb (110325335): serine/threonine-protein phosphatase 2B catalytic subunit beta isoform isoform X1 [K04348; EC 3.1.3.16]
* Ppp3cc (110325367): serine/threonine-protein phosphatase 2B catalytic subunit gamma isoform isoform X1 [K04348; EC 3.1.3.16]
* Atf4 (110334651): cyclic AMP-dependent transcription factor ATF-4 [K04374]
* Rac1 (110339030): ras-related C3 botulinum toxin substrate 1 isoform X1 [K04392]
* Casp9 (110323338): caspase-9 isoform X1 [K04399; EC 3.4.22.62]
* Map3k5 (110337870): mitogen-activated protein kinase kinase kinase 5 isoform X1 [K04426; EC 2.7.11.25]
* Map2k3 (110331197): dual specificity mitogen-activated protein kinase kinase 3 [K04432; EC 2.7.12.2]
* Map2k6 (110331335): dual specificity mitogen-activated protein kinase kinase 6 [K04433; EC 2.7.12.2]
* Mapk11 (110334495): mitogen-activated protein kinase 11 isoform X1 [K04441; EC 2.7.11.24]
* Mapk12 (110334829): mitogen-activated protein kinase 12 isoform X1 [K04441; EC 2.7.11.24]
* Mapk13 (110337896): mitogen-activated protein kinase 13 [K04441; EC 2.7.11.24]
* Mapk14 (110337946): mitogen-activated protein kinase 14 isoform X1 [K04441; EC 2.7.11.24]
* Tp53 (110331731): cellular tumor antigen p53 isoform X1 [K04451]
* Ddit3 (110326609): DNA damage-inducible transcript 3 protein [K04452]
* Ubqln2 (110313615): ubiquilin-2 isoform X1 [K04523]
* Ubqln4 (110319891): ubiquilin-4 isoform X1 [K04523]
* 110333290: ubiquilin-3 [K04523]
* Ubqln1 (110333757): ubiquilin-1 isoform X1 [K04523]
* Prkn (110338080): E3 ubiquitin-protein ligase parkin isoform X1 [K04556; EC 2.3.2.31]
* Sod1 (110329810): superoxide dismutase [Cu-Zn] [K04565; EC 1.15.1.1]
* Ccs (110328867): copper chaperone for superoxide dismutase [K04569]
* Bcl2l1 (110318630): bcl-2-like protein 1 [K04570]
* Nefl (110325241): neurofilament light polypeptide [K04572]
* Nefm (110325510): neurofilament medium polypeptide (neurofilament 3) [K04573]
* Nefh (110330208): neurofilament heavy polypeptide [K04574]
* Als2 (110322667): amyotrophic lateral sclerosis 2 protein [K04575]
* Hap1 (110331682): huntingtin-associated protein 1 [K04647]
* Dctn1 (110313744): dynactin subunit 1 isoform X1 [K04648]
* Bid (110316901): BH3-interacting domain death agonist [K04726]
* 110327565: caspase-12-like [K04741; EC 3.4.22.-]
* Itpr3 (110338229): inositol 1,4,5-trisphosphate receptor type 3 [K04960]
* Erbb4 (110321248): receptor tyrosine-protein kinase erbB-4 isoform X1 [K05085; EC 2.7.10.1]
* Tnfrsf1b (110323744): tumor necrosis factor receptor superfamily member 1B [K05141]
* Gria1 (110331056): glutamate receptor 1 isoform X1 [K05197]
* Gria2 (110320188): glutamate receptor 2 isoform X1 [K05198]
* Grin1 (110319261): glutamate receptor ionotropic, NMDA 1 isoform X1 [K05208]
* Grin2a (110329701): glutamate receptor ionotropic, NMDA 2A [K05209]
* Grin2b (110316284): glutamate receptor ionotropic, NMDA 2B [K05210]
* Grin2c (110331735): glutamate receptor ionotropic, NMDA 2C [K05211]
* Grin2d (110319211): glutamate receptor ionotropic, NMDA 2D [K05212]
* Tbk1 (110326206): serine/threonine-protein kinase TBK1 [K05410; EC 2.7.11.10]
* Nrg1 (110337182): pro-neuregulin-1, membrane-bound isoform isoform X1 [K05455]
* Nrg2 (110333131): pro-neuregulin-2, membrane-bound isoform isoform X1 [K05456]
* Nrg3 (110325259): pro-neuregulin-3, membrane-bound isoform isoform X1 [K05457]
* Nrg4 (110328344): pro-neuregulin-4, membrane-bound isoform [K05458]
* Slc1a2 (110317544): excitatory amino acid transporter 2 isoform X1 [K05613]
* Pink1 (110323093): serine/threonine-protein kinase PINK1, mitochondrial [K05688; EC 2.7.11.1]
* Actb (110313074): actin, cytoplasmic 1 [K05692]
* Actg1 (110331106): actin, cytoplasmic 2 [K05692]
* 110314416: profilin-1-like [K05759]
* Pfn2 (110320000): profilin-2 isoform X1 [K05759]
* Pfn4 (110324882): profilin-4 [K05759]
* Pfn1 (110331523): profilin-1 [K05759]
* Pfn3 (110333988): profilin-3 [K05759]
* Vdac1 (110331342): voltage-dependent anion-selective channel protein 1 isoform X1 [K05862]
* Ppp3r2 (110322987): calcineurin subunit [K06268]
* Ppp3r1 (110330477): calcineurin subunit [K06268]
* Adrm1 (110318228): proteasomal ubiquitin receptor ADRM1 [K06691]
* 110319004: proteasomal ubiquitin receptor ADRM1-like [K06691]
* Psmd9 (110312964): 26S proteasome non-ATPase regulatory subunit 9 [K06693]
* Mtor (110323363): serine/threonine-protein kinase mTOR [K07203; EC 2.7.11.1]
* 110316306: tubulin alpha [K07374]
* Tuba8 (110316395): tubulin alpha-8 chain isoform X1 [K07374]
* 110316417: tubulin alpha [K07374]
* Tuba4a (110321284): tubulin alpha-4A chain isoform X1 [K07374]
* 110325235: tubulin alpha [K07374]
* Tubal3 (110334021): tubulin alpha chain-like 3 [K07374]
* 110334563: tubulin alpha [K07374]
* 110334627: tubulin alpha [K07374]
* Tubb1 (110319104): tubulin beta-1 chain [K07375]
* Tubb4b (110319452): tubulin beta-4B chain isoform X1 [K07375]
* Tubb6 (110333011): tubulin beta-6 chain isoform X1 [K07375]
* 110333774: tubulin beta [K07375]
* 110333829: tubulin beta [K07375]
* Tubb4a (110335384): tubulin beta-4A chain isoform X1 [K07375]
* Tubb (110335873): tubulin beta chain isoform X1 [K07375]
* Tubb3 (110337799): tubulin beta-3 chain isoform X1 [K07375]
* Prph (110334564): peripherin [K07607]
* Rab1a (110330207): ras-related protein Rab-1A isoform X1 [K07874]
* Rab5a (110336058): ras-related protein Rab-5A [K07887]
* Rab8a (110336451): ras-related protein Rab-8A [K07901]
* Rab39b (110314671): ras-related protein Rab-39B [K07925]
* Ulk2 (110331327): serine/threonine-protein kinase ULK2 [K08269; EC 2.7.11.1]
* Atg13 (110317587): autophagy-related protein 13 isoform X1 [K08331]
* Pik3r4 (110327680): phosphoinositide 3-kinase regulatory subunit 4 [K08333; EC 2.7.11.1]
* Becn1 (110331121): beclin-1 isoform X1 [K08334]
* 110316223: cytochrome c [K08738]
* 110317786: cytochrome c [K08738]
* 110332378: cytochrome c-like [K08738]
* Ern1 (110331346): serine/threonine-protein kinase/endoribonuclease IRE1 isoform X1 [K08852; EC 2.7.11.1, 3.1.26.-]
* Xbp1 (110330475): LOW QUALITY PROTEIN: X-box-binding protein 1 [K09027]
* Atf6 (110321899): cyclic AMP-dependent transcription factor ATF-6 alpha [K09054]
* Tpr (110321533): nucleoprotein TPR [K09291]
* Hspa5 (110319438): 78 kDa glucose-regulated protein [K09490; EC 5.6.1.10]
* Kif5c (110318104): kinesin heavy chain [K10396; EC 5.6.1.3]
* Kif5a (110326230): kinesin heavy chain [K10396; EC 5.6.1.3]
* Kif5b (110332910): kinesin-1 heavy chain [K10396; EC 5.6.1.3]
* Klc2 (110319541): kinesin light chain 2 [K10407]
* Klc1 (110324984): kinesin light chain 1 isoform X1 [K10407]
* Klc4 (110335434): kinesin light chain 4 isoform X1 [K10407]
* Klc3 (110336348): kinesin light chain 3 isoform X1 [K10407]
* Dnah10 (110313027): dynein heavy chain 10, axonemal [K10408]
* Dnah6 (110316435): dynein heavy chain 6, axonemal [K10408]
* Dnah14 (110322079): dynein heavy chain 14, axonemal [K10408]
* Dnah11 (110324139): dynein heavy chain 11, axonemal [K10408]
* Dnah3 (110324142): dynein heavy chain 3, axonemal [K10408]
* Dnah1 (110325230): dynein heavy chain 1, axonemal isoform X1 [K10408]
* Dnah12 (110325731): dynein heavy chain 12, axonemal [K10408]
* Dnah5 (110328833): dynein heavy chain 5, axonemal [K10408]
* Dnah2 (110332053): LOW QUALITY PROTEIN: dynein heavy chain 2, axonemal [K10408]
* Dnah17 (110332412): dynein heavy chain 17, axonemal isoform X1 [K10408]
* Dnah9 (110332474): dynein heavy chain 9, axonemal [K10408]
* Dnah8 (110338515): dynein heavy chain 8, axonemal [K10408]
* Dnai1 (110338758): dynein intermediate chain 1, axonemal [K10409]
* Dnali1 (110322936): axonemal dynein light intermediate polypeptide 1 [K10410]
* Dnal1 (110324749): dynein light chain 1, axonemal isoform X1 [K10411]
* Dnal4 (110334885): dynein light chain 4, axonemal [K10412]
* Dctn2 (110326429): dynactin subunit 2 isoform X1 [K10424]
* Dctn3 (110338650): dynactin subunit 3 isoform X1 [K10425]
* Dctn4 (110332921): dynactin subunit 4 isoform X1 [K10426]
* Dctn5 (110319336): dynactin subunit 5 [K10427]
* Dctn6 (110336712): dynactin subunit 6 [K10428]
* Map1lc3a (110318683): microtubule-associated proteins 1A/1B light chain 3A [K10435]
* Map1lc3b (110337490): microtubule-associated proteins 1A/1B light chain 3B isoform X1 [K10435]
* Setx (110317738): probable helicase senataxin [K10706; EC 5.6.2.5, 5.6.2.3]
* Vapb (110317767): vesicle-associated membrane protein-associated protein B/C isoform X1 [K10707]
* Sem1 (110317098): 26S proteasome complex subunit SEM1 [K10881]
* Dnai2 (110331888): dynein intermediate chain 2, axonemal [K11143]
* Ndufb11 (110314570): NADH dehydrogenase [ubiquinone] 1 beta subcomplex subunit 11, mitochondrial [K11351]
* Ndufa12 (110326784): NADH dehydrogenase [ubiquinone] 1 alpha subcomplex subunit 12 isoform X1 [K11352]
* Ndufa13 (110336643): NADH dehydrogenase [ubiquinone] 1 alpha subcomplex subunit 13 [K11353]
* Hdac6 (110313282): histone deacetylase 6 [K11407; EC 3.5.1.98]
* Tomm40l (110322560): mitochondrial import receptor subunit TOM40B isoform X1 [K11518]
* Tomm40 (110336434): mitochondrial import receptor subunit TOM40 homolog isoform X1 [K11518]
* Derl1 (110334616): derlin-1 isoform X1 [K11519]
* 110326481: E3 SUMO-protein ligase RanBP2 [K12172; EC 2.3.2.-]
* Chmp2b (110329591): charged multivesicular body protein 2b [K12192]
* Tank (110318315): TRAF family member-associated NF-kappa-B activator isoform X1 [K12650]
* 110317769: heterogeneous nuclear ribonucleoprotein A3-like isoform X1 [K12741]
* Hnrnpa3 (110318336): heterogeneous nuclear ribonucleoprotein A3 isoform X1 [K12741]
* 110331721: heterogeneous nuclear ribonucleoprotein A3-like isoform X1 [K12741]
* Hnrnpa1 (110334574): LOW QUALITY PROTEIN: heterogeneous nuclear ribonucleoprotein A1 [K12741]
* 110338711: heterogeneous nuclear ribonucleoprotein A3 isoform X1 [K12741]
* 110315425: LOW QUALITY PROTEIN: THO complex subunit 4-like [K12881]
* 110321368: aly/REF export factor 2-like [K12881]
* 110321369: THO complex subunit 4-like [K12881]
* 110322222: aly/REF export factor 2 [K12881]
* Alyref (110331971): THO complex subunit 4 [K12881]
* Ncbp1 (110322910): nuclear cap-binding protein subunit 1 [K12882]
* Srsf3 (110338055): serine/arginine-rich splicing factor 3 [K12892]
* Srsf7 (110335634): serine/arginine-rich splicing factor 7 isoform X1 [K12896]
* Fus (110320507): RNA-binding protein FUS isoform X1 [K13098]
* Hnrnpa2b1 (110315903): heterogeneous nuclear ribonucleoproteins A2/B1 isoform X1 [K13158]
* Matr3 (110333530): matrin-3 isoform X1 [K13213]
* Nos1 (110312876): nitric oxide synthase, brain [K13240; EC 1.14.13.39]
* Nos2 (110331408): nitric oxide synthase, inducible [K13241; EC 1.14.13.39]
* Vcp (110338774): transitional endoplasmic reticulum ATPase [K13525]
* Sec13 (110316450): protein SEC13 homolog [K14004]
* 110313920: nuclear RNA export factor 2-like [K14284]
* 110313921: nuclear RNA export factor 1-like isoform X1 [K14284]
* Nxf3 (110314122): nuclear RNA export factor 3 [K14284]
* Nxf1 (110321944): nuclear RNA export factor 1 isoform X1 [K14284]
* Nxt2 (110313965): NTF2-related export protein 2 [K14285]
* Nxt1 (110318880): NTF2-related export protein 1 [K14285]
* 110335097: NTF2-related export protein 1-like [K14285]
* 110316681: nuclear pore complex protein Nup50-like [K14295]
* Nup50 (110334698): nuclear pore complex protein Nup50 [K14295]
* Nup153 (110333619): nuclear pore complex protein Nup153 isoform X1 [K14296]
* Nup98 (110338561): nuclear pore complex protein Nup98-Nup96 [K14297]
* Rae1 (110317752): mRNA export factor [K14298]
* Seh1l (110333029): nucleoporin SEH1 isoform X1 [K14299]
* Nup133 (110337339): nuclear pore complex protein Nup133 [K14300]
* Nup107 (110326295): nuclear pore complex protein Nup107 isoform X1 [K14301]
* Nup37 (110326573): nucleoporin Nup37 [K14302]
* Nup160 (110317962): nuclear pore complex protein Nup160 [K14303]
* Nup85 (110331889): nuclear pore complex protein Nup85 [K14304]
* Nup43 (110338164): nucleoporin Nup43 [K14305]
* Nup62cl (110314308): nucleoporin-62 C-terminal-like protein [K14306]
* Nup62 (110324392): nuclear pore glycoprotein p62 [K14306]
* Nup58 (110325267): nucleoporin p58/p45 isoform X1 [K14307]
* Nup54 (110330492): nucleoporin p54 isoform X1 [K14308]
* Nup93 (110337205): nuclear pore complex protein Nup93 isoform X1 [K14309]
* Nup205 (110314207): nuclear pore complex protein Nup205 isoform X1 [K14310]
* Nup188 (110317512): nucleoporin NUP188 homolog [K14311]
* Nup155 (110328788): nuclear pore complex protein Nup155 isoform X1 [K14312]
* Nup35 (110318367): nucleoporin NUP53 isoform X1 [K14313]
* Nup210 (110316438): nuclear pore membrane glycoprotein 210 isoform X1 [K14314]
* Nup210l (110320557): nuclear pore membrane glycoprotein 210-like [K14314]
* Ndc1 (110323001): nucleoporin NDC1 isoform X1 [K14315]
* Pom121l2 (110334217): POM121-like protein 2 [K14316]
* 110339096: LOW QUALITY PROTEIN: nuclear envelope pore membrane protein POM 121-like [K14316]
* Nup214 (110318458): nuclear pore complex protein Nup214 isoform X1 [K14317]
* Nup88 (110331214): nuclear pore complex protein Nup88 isoform X1 [K14318]
* Sqstm1 (110331598): sequestosome-1 isoform X1 [K14381]
* Actr1a (110317024): alpha-centractin isoform X1 [K16575]
* Actr1b (110321668): beta-centractin [K16575]
* Actr10 (110324388): actin-related protein 10 [K16576]
* 110314979: angiogenin-2-like [K16631; EC 3.1.27.-]
* 110315719: angiogenin-4-like [K16631; EC 3.1.27.-]
* Anxa11 (110325187): annexin A7/11 [K17095]
* Anxa7 (110325310): annexin A7/11 [K17095]
* Rb1cc1 (110338658): RB1-inducible coiled-coil protein 1 isoform X1 [K17589]
* Atg14 (110325448): beclin 1-associated autophagy-related key regulator [K17889]
* Atg2b (110324091): autophagy-related protein 2 homolog B [K17906]
* Atg2a (110330064): autophagy-related protein 2 homolog A isoform X1 [K17906]
* Wipi1 (110331591): WD repeat domain phosphoinositide-interacting protein 1 [K17908]
* Wipi2 (110339041): WD repeat domain phosphoinositide-interacting protein 2 isoform X1 [K17908]
* Ambra1 (110317534): activating molecule in BECN1-regulated autophagy protein 1 isoform X1 [K17985]
* Gle1 (110317690): nucleoporin GLE1 [K18723]
* Spg11 (110317998): spatacsin [K19026]
* Atg101 (110334989): autophagy-related protein 101 [K19730]
* Optn (110334081): optineurin [K19946]
* Sigmar1 (110338649): sigma non-opioid intracellular receptor 1 isoform X1 [K20719]
* Mcu (110326646): calcium uniporter protein, mitochondrial [K20858]
* Nrbf2 (110326783): nuclear receptor-binding factor 2 isoform X1 [K21246]
* Ulk1 (110339107): serine/threonine-protein kinase ULK1 isoform X1 [K21357; EC 2.7.11.1]
* Chchd10 (110326945): coiled-coil-helix-coiled-coil-helix domain-containing protein 10 [K22759]
* Fig4 (110326347): polyphosphoinositide phosphatase [K22913; EC 3.1.3.-]
* Tardbp (110323474): TAR DNA-binding protein 43 isoform X1 [K23600]
* C9orf72 (110338760): guanine nucleotide exchange C9orf72 homolog isoform X1 [K23609]
* Wdr41 (110329059): WD repeat-containing protein 41 [K23610]
* Smcr8 (110331543): guanine nucleotide exchange protein SMCR8 [K23611]
* Atxn2 (110313142): ataxin-2 [K23625]
* Atxn2l (110329734): ataxin-2 [K23625]
